Organism: Ornithinimicrobium avium. Proteins placed by automatic annotation (unreviewed entries).

Sub-pathway: CDP-diacylglycerol from sn-glycerol 3-phosphate
Step 3 of 3: phosphatidate cytidylyltransferase (EC 2.7.7.41). Genes: DV701_00725 (A0A345NIP2)
  a 1,2-diacyl-sn-glycero-3-phosphate + CTP + H(+) = a CDP-1,2-diacyl-sn-glycerol + diphosphate [RHEA:16229]

Pathway: CDP-diacylglycerol biosynthesis (phospholipid metabolism) in Ornithinimicrobium avium.
